Protoheme biosynthesis in Streptomyces malaysiense

Class: Porphyrin-containing compound metabolism. Proteins placed by automatic annotation (unreviewed entries).

Member: coproporphyrinogen III oxidase (coproporphyrin-forming) (EC 1.3.3.15). Genes: VT52_011240 (A0A1J4Q3K5)
  coproporphyrinogen III + 3 O2 = coproporphyrin III + 3 H2O2 [RHEA:43436]
Member: coproporphyrin ferrochelatase (EC 4.99.1.9). Genes: cpfC (VT52_032985, A0A1J4PU13)
  Fe-coproporphyrin III + 2 H(+) = coproporphyrin III + Fe(2+) [RHEA:49572]
